AGORA2 Pseudomonas alcaliphila 34: Glycolysis/gluconeogenesis
Organism: Pseudomonas alcaliphila 34
28 reactions and 43 genes.
Reactions are grouped by the subsystem they have in other AGORA2 strains.

reaction | equation | compartment | EC | gene rule | PMID
ALCD2x: alcohol dehydrogenase (ethanol) | Ethanol + Nicotinamide adenine dinucleotide <=> Acetaldehyde + proton + Nicotinamide adenine dinucleotide - reduced | cytoplasm | 1.1.1.1, 1.1.1.71 | g.25866.CDS.3333 or g.25866.CDS.1359 or g.25866.CDS.329 or g.25866.CDS.634 or g.25866.CDS.2532 or g.25866.CDS.4085 or g.25866.CDS.4267 or g.25866.CDS.1658 or g.25866.CDS.1658 or g.25866.CDS.4267 or g.25866.CDS.4085 or g.25866.CDS.2532 or g.25866.CDS.634 or g.25866.CDS.329 or g.25866.CDS.3333 or g.25866.CDS.1359 | -
ALDD2x: Aldehyde Dehydrogenase (Acetaldehyde, NAD) | Acetaldehyde + Water + Nicotinamide adenine dinucleotide => Acetate + 2 proton + Nicotinamide adenine dinucleotide - reduced | cytoplasm | 1.2.1.3, 1.2.1.5 | g.25866.CDS.4660 or g.25866.CDS.1171 or g.25866.CDS.1294 or g.25866.CDS.1182 or g.25866.CDS.4391 or g.25866.CDS.2635 | -
ACS: Acetyl Coenzyme A Synthetase | Acetate + ATP + Coenzyme A => Acetyl-CoA + AMP + Diphosphate | cytoplasm | 6.2.1.1 | 1248438.3.peg.1095 | -
PDHbr: pyruvate dehydrogenase (dihydrolipoamide) reversible | S-Acetyldihydrolipoamide + Coenzyme A <=> Acetyl-CoA + dihydrolipoamide | cytoplasm | 2.3.1.12 | g.25866.CDS.4170 | -
PDHc: pyruvate dehydrogenase (dihydrolipoamide dehydrogenase) | dihydrolipoamide + Nicotinamide adenine dinucleotide => proton + lipoamide + Nicotinamide adenine dinucleotide - reduced | cytoplasm | 1.8.1.4 | g.25866.CDS.2837 or g.25866.CDS.3943 or g.25866.CDS.2837 | -
ALDD8x: aldehyde dehydrogenase D glyceraldehyde NAD | D-Glyceraldehyde + Water + Nicotinamide adenine dinucleotide => D-glycerate + 2 proton + Nicotinamide adenine dinucleotide - reduced | cytoplasm | - | g.25866.CDS.2635 or g.25866.CDS.4391 or g.25866.CDS.1294 or g.25866.CDS.1182 or g.25866.CDS.1171 or g.25866.CDS.4660 | -
ENO: Enolase | D-Glycerate 2-phosphate <=> Water + Phosphoenolpyruvate | cytoplasm | 4.2.1.11 | 1248438.3.14_3.peg | -
PYK: Pyruvate Kinase | ADP + proton + Phosphoenolpyruvate => ATP + Pyruvate | cytoplasm | 2.7.1.40 | 1248438.3.235_36.peg or 1248438.3.4769_36.peg | -
LDH_L: L-Lactate Dehydrogenase | L-lactate + Nicotinamide adenine dinucleotide <=> proton + Nicotinamide adenine dinucleotide - reduced + Pyruvate | cytoplasm | 1.1.1.27 | g.25866.CDS.426 or g.25866.CDS.1493 or g.25866.CDS.4175 or g.25866.CDS.4175 or g.25866.CDS.1493 or g.25866.CDS.426 | -
PPS: phosphoenolpyruvate synthase | ATP + Water + Pyruvate => AMP + 2 proton + Phosphoenolpyruvate + hydrogenphosphate | cytoplasm | 2.7.9.2 | g.25866.CDS.2071 | -
FRUK: fructose-1-phosphate kinase | ATP + D-Fructose 1-phosphate => ADP + D-Fructose 1,6-bisphosphate + proton | cytoplasm | 2.7.1.56 | 1248438.3.peg.4389 | -
FBA: Fructose-Bisphosphate Aldolase | D-Fructose 1,6-bisphosphate <=> Dihydroxyacetone phosphate + Glyceraldehyde 3-phosphate | cytoplasm | 4.1.2.13 | 1248438.3.3973_5.peg | -
TPI: Triose-Phosphate Isomerase | Dihydroxyacetone phosphate <=> Glyceraldehyde 3-phosphate | cytoplasm | 5.3.1.1 | 1248438.3.599_45.peg | -
GAPD: Glyceraldehyde-3-Phosphate Dehydrogenase | Glyceraldehyde 3-phosphate + Nicotinamide adenine dinucleotide + hydrogenphosphate <=> 3-Phospho-D-glyceroyl phosphate + proton + Nicotinamide adenine dinucleotide - reduced | cytoplasm | 1.2.1.12, 1.2.1.59 | 1248438.3.3042_11.peg or 1248438.3.3385_11.peg or 1248438.3.3726_11.peg | -
DPGM: Diphosphoglyceromutase | 3-Phospho-D-glyceroyl phosphate <=> 2,3-bisphosphonato-D-glycerate(5-) + proton | cytoplasm | 5.4.2.4 | g.25866.CDS.1421 | -
GAPD_NADP: D-Glyceraldehyde-3-phosphate:NADP+ oxidoreductase(phosphorylating) | Glyceraldehyde 3-phosphate + Nicotinamide adenine dinucleotide phosphate + hydrogenphosphate <=> 3-Phospho-D-glyceroyl phosphate + proton + Nicotinamide adenine dinucleotide phosphate - reduced | cytoplasm | 1.2.1.13, 1.2.1.59 | 1248438.3.3093_15.peg | -
PGK: Phosphoglycerate Kinase | 3-Phospho-D-glycerate + ATP <=> 3-Phospho-D-glyceroyl phosphate + ADP | cytoplasm | 2.7.2.3 | 1248438.3.3970_30.peg | -
FBP: Fructose-Bisphosphatase | D-Fructose 1,6-bisphosphate + Water => D-Fructose 6-phosphate + hydrogenphosphate | cytoplasm | 3.1.3.11 | 1248438.3.4025_8.peg | -
G6PI3: beta-D-Glucose 6-phosphate ketol-isomerase | beta-D-glucose 6-phosphate <=> D-Fructose 6-phosphate | cytoplasm | 5.3.1.9 | g.25866.CDS.462 | -
PFK: Phosphofructokinase | ATP + D-Fructose 6-phosphate => ADP + D-Fructose 1,6-bisphosphate + proton | cytoplasm | 2.7.1.11 | - | -
PGI: Glucose-6-Phosphate Isomerase | D-Glucose 6-phosphate <=> D-Fructose 6-phosphate | cytoplasm | 5.3.1.9 | 1248438.3.580_27.peg | -
GALM1r: aldose 1-epimerase (glucose), reversible | beta D-glucose <=> D-glucose | cytoplasm | 5.1.3.3 | g.25866.CDS.372 or g.25866.CDS.1823 | -
HEX1: Hexokinase (D-Glucose:ATP) | ATP + D-glucose => ADP + D-Glucose 6-phosphate + proton | cytoplasm | 2.7.1.1, 2.7.1.2 | 1248438.3.peg.77 | -
G6PI: alpha-D-Glucose 6-phosphate ketol-isomerase | D-Glucose 6-phosphate <=> beta-D-glucose 6-phosphate | cytoplasm | 5.3.1.9 | g.25866.CDS.462 | -
PGMT: Phosphoglucomutase | D-Glucose 1-phosphate <=> D-Glucose 6-phosphate | cytoplasm | 5.4.2.2, 5.4.2.5, 5.4.2.8 | g.25866.CDS.1421 | -
HEXb: ATPD-glucose 6-phosphotransferase | ATP + beta D-glucose => ADP + beta-D-glucose 6-phosphate + proton | cytoplasm | 2.7.1.1 | g.25866.CDS.273 | -
PFK_2: Phosphofructokinase | ATP + D-Tagatose 6-phosphate => ADP + proton + D-Tagatose 1,6-biphosphate | cytoplasm | 2.7.1.11 | g.25866.CDS.4401 and unknown gene | -
PGM: Phosphoglycerate Mutase | D-Glycerate 2-phosphate <=> 3-Phospho-D-glycerate | cytoplasm | 5.4.2.1, 5.4.2.11, 5.4.2.12 | 1248438.3.1272_34.peg | -

Genes: 1248438.3.peg.1095, g.25866.CDS.3333, g.25866.CDS.1359, g.25866.CDS.329, g.25866.CDS.634, g.25866.CDS.2532, g.25866.CDS.4085, g.25866.CDS.4267, g.25866.CDS.1658, g.25866.CDS.4660, g.25866.CDS.1171, g.25866.CDS.1294, g.25866.CDS.1182, g.25866.CDS.4391, g.25866.CDS.2635, g.25866.CDS.1421, 1248438.3.14_3.peg, 1248438.3.3973_5.peg, 1248438.3.4025_8.peg, 1248438.3.peg.4389, g.25866.CDS.462, g.25866.CDS.372, g.25866.CDS.1823, 1248438.3.3042_11.peg, 1248438.3.3385_11.peg, 1248438.3.3726_11.peg, 1248438.3.3093_15.peg, 1248438.3.peg.77, g.25866.CDS.273, g.25866.CDS.426, g.25866.CDS.1493, g.25866.CDS.4175, g.25866.CDS.4170, g.25866.CDS.2837, g.25866.CDS.3943, g.25866.CDS.4401, 1248438.3.580_27.peg, 1248438.3.3970_30.peg, 1248438.3.1272_34.peg, g.25866.CDS.2071, 1248438.3.235_36.peg, 1248438.3.4769_36.peg, 1248438.3.599_45.peg